Organism: Bradyrhizobium canariense. Proteins placed by automatic annotation (unreviewed entries).

Sub-pathway: (R)-pantoate from 3-methyl-2-oxobutanoate
Step 1 of 2: 3-methyl-2-oxobutanoate hydroxymethyltransferase (EC 2.1.2.11). Genes: panB (SAMN05444158_1819, A0A1H1RK43)
  (6R)-5,10-methylene-5,6,7,8-tetrahydrofolate + 3-methyl-2-oxobutanoate + H2O = 2-dehydropantoate + (6S)-5,6,7,8-tetrahydrofolate [RHEA:11824]
Step 2 of 2: 2-dehydropantoate 2-reductase (EC 1.1.1.169). Genes: SAMN05444158_0999 (A0A1H1PFN8), SAMN05444158_2482 (A0A1H1TBU7), SAMN05444158_3057 (A0A1H1UQC4), SAMN05444158_5146 (A0A1H1Z150), SAMN05444158_5544 (A0A1H1ZMK9), SAMN05444158_5560 (A0A1H1ZNG4), SAMN05444158_6944 (A0A1H2B9M7)
  (R)-pantoate + NADP(+) = 2-dehydropantoate + NADPH + H(+) [RHEA:16233]

Sub-pathway: (R)-pantothenate from (R)-pantoate and beta-alanine
Step 1 of 1: pantoate--beta-alanine ligase (AMP-forming) (EC 6.3.2.1). Genes: panC (SAMN05444158_0807, A0A1H1NY64)
  (R)-pantoate + beta-alanine + ATP = (R)-pantothenate + AMP + diphosphate + H(+) [RHEA:10912]

Not placed at a step:
Other members. Genes: SAMN05444158_2844 (A0A1H1U808)

Pathway: (R)-pantothenate biosynthesis (cofactor biosynthesis) in Bradyrhizobium canariense.
